Organism: Pantoea agglomerans. Proteins placed by automatic annotation (unreviewed entries).

Sub-pathway: (R)-pantoate from 3-methyl-2-oxobutanoate
Step 1 of 2: 3-methyl-2-oxobutanoate hydroxymethyltransferase (EC 2.1.2.11). Genes: panB (C7430_10457, A0A379AL79)
  (6R)-5,10-methylene-5,6,7,8-tetrahydrofolate + 3-methyl-2-oxobutanoate + H2O = 2-dehydropantoate + (6S)-5,6,7,8-tetrahydrofolate [RHEA:11824]
Step 2 of 2: 2-dehydropantoate 2-reductase (EC 1.1.1.169). Genes: panE_1 (NCTC9381_01962, A0A379ADU2), panE_2 (NCTC9381_04042, A0A379AJV1)
  (R)-pantoate + NADP(+) = 2-dehydropantoate + NADPH + H(+) [RHEA:16233]

Sub-pathway: beta-alanine from L-aspartate
Step 1 of 1: aspartate 1-decarboxylase (EC 4.1.1.11). Genes: panD (GKC49_11085, A0A379ALA6)
  L-aspartate + H(+) = beta-alanine + CO2 [RHEA:19497]

Sub-pathway: (R)-pantothenate from (R)-pantoate and beta-alanine
Step 1 of 1: pantoate--beta-alanine ligase (AMP-forming) (EC 6.3.2.1). Genes: panC_2 (NCTC9381_04307, A0A379AKK3)
  (R)-pantoate + beta-alanine + ATP = (R)-pantothenate + AMP + diphosphate + H(+) [RHEA:10912]

Pathway: (R)-pantothenate biosynthesis (cofactor biosynthesis) in Pantoea agglomerans.
